Benzoate degradation - Miniphocaeibacter halophilus
KEGG pathway mhap00362
Organism: Miniphocaeibacter halophilus (Prokaryotes > Bacteria > other Bacillota > Miniphocaeibacter)
Projected from a reference pathway through KEGG orthologs, so not all of it need apply to this organism.
Class: Metabolism > Xenobiotics biodegradation and metabolism

Reactions:
- Catechol => 2-Hydroxymuconate semialdehyde. Catechol + Oxygen <=> 2-Hydroxymuconate semialdehyde (R00816, EC 1.13.11.2). Catalysed by catechol 2,3-dioxygenase: JFY71_09915.
- 2-Hydroxy-2,4-pentadienoate => 4-Hydroxy-2-oxopentanoate. 2-Hydroxy-2,4-pentadienoate + H2O <=> 4-Hydroxy-2-oxopentanoate (R02601, EC 4.2.1.80). Catalysed by 2-oxopent-4-enoate/cis-2-oxohex-4-enoate hydratase: JFY71_09925.
- 4-Hydroxy-2-oxopentanoate => Acetaldehyde + Pyruvate. Acetaldehyde + Pyruvate <=> 4-Hydroxy-2-oxopentanoate (R00750, EC 4.1.3.39). Catalysed by 4-hydroxy 2-oxovalerate aldolase: dmpG (JFY71_09935).
- Acetaldehyde <=> Acetyl-CoA. Acetaldehyde + CoA + NAD+ <=> Acetyl-CoA + NADH + H+ (R00228, EC 1.2.1.10). Catalysed by acetaldehyde dehydrogenase: JFY71_09930.
- 3-Carboxy-cis,cis-muconate => 2-Carboxy-2,5-dihydro-5-oxofuran-2-acetate. 2-Carboxy-2,5-dihydro-5-oxofuran-2-acetate <=> 3-Carboxy-cis,cis-muconate (R03307, EC 5.5.1.2). Catalysed by 3-carboxy-cis,cis-muconate cycloisomerase: JFY71_00370.
- 3-Sulfocatechol => 2-Hydroxymuconate. 3-Sulfocatechol + Oxygen + H2O <=> 2-Hydroxymuconate + Sulfite (R07795, EC 1.13.11.2). Catalysed by catechol 2,3-dioxygenase: JFY71_09915.
